Chlorophyll biosynthesis in Roseovarius azorensis

Class: Porphyrin-containing compound metabolism. Proteins placed by automatic annotation (unreviewed entries).

Member: magnesium-protoporphyrin IX monomethyl ester (oxidative) cyclase (EC 1.14.13.81). Genes: acsF (SAMN05443999_108114, A0A1H7TBP4)
  Mg-protoporphyrin IX 13-monomethyl ester + 3 NADPH + 3 O2 + 2 H(+) = 3,8-divinyl protochlorophyllide a + 3 NADP(+) + 5 H2O [RHEA:33235]
Member: 3,8-divinyl protochlorophyllide a 8-vinyl-reductase (NADPH) (EC 1.3.1.75). Genes: SAMN05443999_11073 (A0A1H7UG30)
  protochlorophyllide a + NADP(+) = 3,8-divinyl protochlorophyllide a + NADPH + H(+) [RHEA:48884]
